Peptidoglycan biosynthesis - Fastidiosipila sanguinis
KEGG pathway fsa00550
Organism: Fastidiosipila sanguinis (Prokaryotes > Bacteria > Clostridia > Fastidiosipila)
Genes are placed on KEGG's reference pathway by orthology. The organism may not use every step.
Class: Metabolism > Glycan biosynthesis and metabolism

Reactions
UDP-N-acetyl-alpha-D-glucosamine => UDP-N-acetyl-3-(1-carboxyvinyl)-D-glucosamine. Phosphoenolpyruvate + UDP-N-acetyl-alpha-D-glucosamine <=> UDP-N-acetyl-3-(1-carboxyvinyl)-D-glucosamine + Orthophosphate (R00660, EC 2.5.1.7). Catalysed by UDP-N-acetylglucosamine 1-carboxyvinyltransferase: murA (C5Q98_04975).
UDP-N-acetyl-3-(1-carboxyvinyl)-D-glucosamine => UDP-N-acetylmuramate. UDP-N-acetylmuramate + NAD+ <=> UDP-N-acetyl-3-(1-carboxyvinyl)-D-glucosamine + NADH + H+ (R03191, EC 1.3.1.98). Catalysed by UDP-N-acetylmuramate dehydrogenase: C5Q98_04540.
UDP-N-acetylmuramate => UDP-N-acetylmuramoyl-L-alanine. ATP + UDP-N-acetylmuramate + L-Alanine <=> ADP + Orthophosphate + UDP-N-acetylmuramoyl-L-alanine (R03193, EC 6.3.2.8). Catalysed by UDP-N-acetylmuramate--alanine ligase: murC (C5Q98_03160).
UDP-N-acetylmuramoyl-L-alanyl-D-glutamate => UDP-N-acetylmuramoyl-L-alanyl-gamma-D-glutamyl-L-lysine. ATP + UDP-N-acetylmuramoyl-L-alanyl-D-glutamate + L-Lysine <=> ADP + Orthophosphate + UDP-N-acetylmuramoyl-L-alanyl-gamma-D-glutamyl-L-lysine (R02786, EC 6.3.2.7). Catalysed by UDP-N-acetylmuramoyl-L-alanyl-D-glutamate-L-lysine ligase: C5Q98_01550.
UDP-N-acetylmuramoyl-L-alanyl-gamma-D-glutamyl-L-lysine + D-Alanyl-D-alanine => UDPMurNAc(oyl-L-Ala-D-gamma-Glu-L-Lys-D-Ala-D-Ala). ATP + UDP-N-acetylmuramoyl-L-alanyl-gamma-D-glutamyl-L-lysine + D-Alanyl-D-alanine <=> ADP + Orthophosphate + UDPMurNAc(oyl-L-Ala-D-gamma-Glu-L-Lys-D-Ala-D-Ala) (R04573, EC 6.3.2.10). Catalysed by UDP-N-acetylmuramoyl-tripeptide--D-alanyl-D-alanine ligase: C5Q98_05565.
UDPMurNAc(oyl-L-Ala-D-gamma-Glu-L-Lys-D-Ala-D-Ala) + di-trans,poly-cis-Undecaprenyl phosphate => MurAc(oyl-L-Ala-D-gamma-Glu-L-Lys-D-Ala-D-Ala)-diphospho-undecaprenol. UDPMurNAc(oyl-L-Ala-D-gamma-Glu-L-Lys-D-Ala-D-Ala) + di-trans,poly-cis-Undecaprenyl phosphate <=> UMP + MurAc(oyl-L-Ala-D-gamma-Glu-L-Lys-D-Ala-D-Ala)-diphospho-undecaprenol (R05629, EC 2.7.8.13). Catalysed by phospho-N-acetylmuramoyl-pentapeptide-transferase: C5Q98_05560.
MurAc(oyl-L-Ala-D-gamma-Glu-L-Lys-D-Ala-D-Ala)-diphospho-undecaprenol => Undecaprenyl-diphospho-N-acetylmuramoyl-(N-acetylglucosamine)-L-alanyl-gamma-D-glutamyl-L-lysyl-D-alanyl-D-alanine. MurAc(oyl-L-Ala-D-gamma-Glu-L-Lys-D-Ala-D-Ala)-diphospho-undecaprenol + UDP-N-acetyl-alpha-D-glucosamine <=> Undecaprenyl-diphospho-N-acetylmuramoyl-(N-acetylglucosamine)-L-alanyl-gamma-D-glutamyl-L-lysyl-D-alanyl-D-alanine + UDP (R05662, EC 2.4.1.227). Catalysed by UDP-N-acetylglucosamine--N-acetylmuramyl-(pentapeptide) pyrophosphoryl-undecaprenol N-acetylglucosamine transferase: murG (C5Q98_05550).
Undecaprenyl-diphospho-N-acetylmuramoyl-(N-acetylglucosamine)-L-alanyl-gamma-D-glutamyl-L-lysyl-D-alanyl-D-alanine => Undecaprenyl-diphospho-N-acetylmuramoyl-(N-acetylglucosamine)-L-alanyl-D-isoglutaminyl-L-lysyl-D-alanyl-D-alanine. ATP + Undecaprenyl-diphospho-N-acetylmuramoyl-(N-acetylglucosamine)-L-alanyl-gamma-D-glutamyl-L-lysyl-D-alanyl-D-alanine + Ammonia <=> ADP + Orthophosphate + Undecaprenyl-diphospho-N-acetylmuramoyl-(N-acetylglucosamine)-L-alanyl-D-isoglutaminyl-L-lysyl-D-alanyl-D-alanine (R05030, EC 6.3.5.13). Catalysed by lipid II isoglutaminyl synthase (glutamine-hydrolysing): C5Q98_06655; lipid II isoglutaminyl synthase (glutamine-hydrolysing): C5Q98_06650.
Undecaprenyl-diphospho-N-acetylmuramoyl-(N-acetylglucosamine)-L-alanyl-gamma-D-glutamyl-L-lysyl-D-alanyl-D-alanine => Undecaprenyl-diphospho-N-acetylmuramoyl-(N-acetylglucosamine)-L-alanyl-gamma-D-glutamyl-L-lysyl-(L-alanyl)-D-alanyl-D-alanine. L-Alanyl-tRNA + Undecaprenyl-diphospho-N-acetylmuramoyl-(N-acetylglucosamine)-L-alanyl-gamma-D-glutamyl-L-lysyl-D-alanyl-D-alanine <=> tRNA(Ala) + Undecaprenyl-diphospho-N-acetylmuramoyl-(N-acetylglucosamine)-L-alanyl-gamma-D-glutamyl-L-lysyl-(L-alanyl)-D-alanyl-D-alanine (R08779, EC 2.3.2.10). Catalysed by serine/alanine adding enzyme: C5Q98_07305.
UDP-N-acetylmuramoyl-L-alanyl-gamma-D-glutamyl-meso-2,6-diaminopimelate + D-Alanyl-D-alanine => UDP-N-acetylmuramoyl-L-alanyl-D-glutamyl-6-carboxy-L-lysyl-D-alanyl-D-alanine. ATP + UDP-N-acetylmuramoyl-L-alanyl-gamma-D-glutamyl-meso-2,6-diaminopimelate + D-Alanyl-D-alanine <=> ADP + Orthophosphate + UDP-N-acetylmuramoyl-L-alanyl-D-glutamyl-6-carboxy-L-lysyl-D-alanyl-D-alanine (R04617, EC 6.3.2.10). Catalysed by UDP-N-acetylmuramoyl-tripeptide--D-alanyl-D-alanine ligase: C5Q98_05565.
UDP-N-acetylmuramoyl-L-alanyl-D-glutamyl-6-carboxy-L-lysyl-D-alanyl-D-alanine + di-trans,poly-cis-Undecaprenyl phosphate => Undecaprenyl-diphospho-N-acetylmuramoyl-L-alanyl-D-glutamyl-meso-2,6-diaminopimeloyl-D-alanyl-D-alanine. UDP-N-acetylmuramoyl-L-alanyl-D-glutamyl-6-carboxy-L-lysyl-D-alanyl-D-alanine + di-trans,poly-cis-Undecaprenyl phosphate <=> UMP + Undecaprenyl-diphospho-N-acetylmuramoyl-L-alanyl-D-glutamyl-meso-2,6-diaminopimeloyl-D-alanyl-D-alanine (R05630, EC 2.7.8.13). Catalysed by phospho-N-acetylmuramoyl-pentapeptide-transferase: C5Q98_05560.
Undecaprenyl-diphospho-N-acetylmuramoyl-L-alanyl-D-glutamyl-meso-2,6-diaminopimeloyl-D-alanyl-D-alanine => Undecaprenyl-diphospho-N-acetylmuramoyl-(N-acetylglucosamine)-L-alanyl-D-glutamyl-meso-2,6-diaminopimeloyl-D-alanyl-D-alanine. Undecaprenyl-diphospho-N-acetylmuramoyl-L-alanyl-D-glutamyl-meso-2,6-diaminopimeloyl-D-alanyl-D-alanine + UDP-N-acetyl-alpha-D-glucosamine <=> Undecaprenyl-diphospho-N-acetylmuramoyl-(N-acetylglucosamine)-L-alanyl-D-glutamyl-meso-2,6-diaminopimeloyl-D-alanyl-D-alanine + UDP (R05032, EC 2.4.1.227). Catalysed by UDP-N-acetylglucosamine--N-acetylmuramyl-(pentapeptide) pyrophosphoryl-undecaprenol N-acetylglucosamine transferase: murG.
UDP-N-acetylmuramoyl-L-alanine => UDP-N-acetyl-alpha-D-muramoyl-L-alanyl-L-glutamate. ATP + UDP-N-acetylmuramoyl-L-alanine + L-Glutamate <=> ADP + Orthophosphate + UDP-N-acetyl-alpha-D-muramoyl-L-alanyl-L-glutamate (R12272, EC 6.3.2.53). Catalysed by UDP-N-acetylmuramoyl-L-alanine---L-glutamate ligase: murD (C5Q98_01705).
UDP-N-acetyl-alpha-D-muramoyl-L-alanyl-L-glutamate => UDP-N-acetylmuramoyl-L-alanyl-D-glutamate. ATP + UDP-N-acetyl-alpha-D-muramoyl-L-alanyl-L-glutamate + H2O <=> AMP + Diphosphate + UDP-N-acetylmuramoyl-L-alanyl-D-glutamate (R12271, EC 5.1.1.23). Catalysed by UDP-N-acetyl-alpha-D-muramoyl-L-alanyl-L-glutamate epimerase: C5Q98_01700.
UDP-N-acetyl-3-(1-carboxyvinyl)-D-glucosamine => UDP-N-acetylmuramate. UDP-N-acetylmuramate + NADP+ <=> UDP-N-acetyl-3-(1-carboxyvinyl)-D-glucosamine + NADPH + H+ (R03192, EC 1.3.1.98). Catalysed by UDP-N-acetylmuramate dehydrogenase: C5Q98_04540.
D-Alanine <=> D-Alanyl-D-alanine. ATP + 2 D-Alanine <=> ADP + Orthophosphate + D-Alanyl-D-alanine (R01150, EC 6.3.2.4). Catalysed by D-alanine-D-alanine ligase: C5Q98_05390.
trans,trans-Farnesyl diphosphate => di-trans,poly-cis-Undecaprenyl diphosphate. trans,trans-Farnesyl diphosphate + 8 Isopentenyl diphosphate <=> di-trans,poly-cis-Undecaprenyl diphosphate + 8 Diphosphate (R06447, EC 2.5.1.31). Catalysed by undecaprenyl diphosphate synthase: C5Q98_02560.
di-trans,poly-cis-Undecaprenyl diphosphate => di-trans,poly-cis-Undecaprenyl phosphate. di-trans,poly-cis-Undecaprenyl diphosphate + H2O <=> di-trans,poly-cis-Undecaprenyl phosphate + Orthophosphate (R05627, EC 3.6.1.27). Catalysed by undecaprenyl-diphosphatase: C5Q98_07490.

Other genes on the map
C5Q98_05285: hypothetical protein [K05366; EC 2.4.99.28, 3.4.16.4]
C5Q98_05555: hypothetical protein [K03588; EC 2.4.99.28]
C5Q98_07355: hypothetical protein [K03588; EC 2.4.99.28]
C5Q98_05570: hypothetical protein [K08384]
C5Q98_07360: hypothetical protein [K05364]
C5Q98_03680: hypothetical protein [K07258; EC 3.4.16.4]
C5Q98_06920: D-alanyl-D-alanine carboxypeptidase [K07258; EC 3.4.16.4]
C5Q98_07460: hypothetical protein [K07260; EC 3.4.17.14]
